EMBL GEMs Rhodopirellula islandica K833: genome-scale metabolic model of Rhodopirellula islandica K833
Built automatically with CarveMe from the RefSeq genome (Machado et al. 2018, PMID 30192979).

The model has 1604 reactions, 1143 metabolites and 691 genes. Metabolites by compartment: cytosol 842, periplasm 158, extracellular space 143.
The model file names no subsystems; reactions are grouped by the subsystem or pathway that their identifiers have in BiGG, VMH, KEGG or MetaCyc, so a group may be only a fragment of its pathway.

Subsystems (reactions, genes):
- Exchange and demand reactions: 145, 0
- Glycerophospholipid metabolism: 124, 19
- Cell Envelope Biosynthesis: 112, 30
- Transport, Inner Membrane: 110, 26
- Cofactor and Prosthetic Group Biosynthesis: 105, 99
- Nucleotide Salvage Pathway: 97, 56
- Alternate Carbon Metabolism: 91, 81
- Transport, Outer Membrane Porin: 64, 3
- Transport: 56, 39
- Membrane Lipid Metabolism: 52, 15
- Lipopolysaccharide Biosynthesis / Recycling: 44, 19
- Transport, extracellular: 36, 25
- Arginine and proline metabolism: 31, 28
- Inorganic Ion Transport and Metabolism: 25, 15
- Purine and Pyrimidine Biosynthesis: 24, 27
- Glycolysis / Gluconeogenesis: 24, 35
- Tyrosine, Tryptophan, and Phenylalanine Metabolism: 21, 25
- Methionine Metabolism: 19, 14
- Reactions with no subsystem: 19, 14
- Valine, leucine, and isoleucine metabolism: 16, 12
- Folate Metabolism: 15, 12
- Cysteine Metabolism: 14, 21
- Pentose phosphate pathway: 14, 12
- Transport, Outer Membrane: 13, 3
- Membrane Metabolism: 13, 3
- Oxidative Phosphorylation: 13, 24
- Nitrogen metabolism: 12, 8
- Citric Acid Cycle: 11, 16
- Vitamins and Cofactor Biosynthesis: 11, 9
- Histidine metabolism: 11, 12
- Threonine and Lysine Metabolism: 11, 13
- Amino Acid Metabolism: 10, 7
- Amino acids and related molecules: 10, 6
- Pyruvate metabolism: 9, 12
- Carbohydrates and related molecules: 9, 6
- Aromatic Compound degradation: 9, 1
- Glycine and Serine Metabolism: 9, 9
- Murein Recycling: 7, 8
- Glutamate metabolism: 7, 7
- Alanine and Aspartate Metabolism: 6, 9
- Lysine metabolism: 6, 5
- Energy Metabolism: 6, 2
- Fatty acid activation: 6, 2
- NAD Metabolism: 6, 5
- Polyprenyl Metabolism: 5, 2
- PHAs Metabolism: 4, 0
- TCA cycle: 4, 3
- Methylglyoxal Metabolism: 4, 2
- 4 hydroxyphenylacetate catabolism: 4, 3
- Pyrimidine metabolism: 4, 4
- Fatty Acid Metabolism: 4, 0
- Anaplerotic Reactions: 4, 5
- Aromatic Acid Breakdown: 3, 2
- Lipids: 3, 3
- Fatty Acid Degradation: 3, 2
- Riboflavin metabolism: 3, 3
- Nucleotide Metabolism: 3, 4
- Purine metabolism: 3, 2
- Glycine, serine and threonine metabolism: 3, 2
- Nucleotides: 3, 3
- Membrane bioenergetics: 3, 1
- Glyoxylate and dicarboxylate metabolism: 3, 5
- Phosphate and sulfur: 3, 2
- Central Metabolism: 3, 6
- Glycine, serine, alanine, and threonine metabolism: 3, 3
- Fatty acid synthesis: 3, 2
- Pentose and glucuronate interconversions: 3, 3
- Coenzymes and prosthetic groups: 2, 2
- Glycerolipid metabolism: 2, 3
- 1 2 Propanediol Catabolism: 2, 2
- Redox Metabolism: 2, 4
- Tryptophan metabolism: 2, 2
- Sulfur metabolism: 2, 2
- Butanoate metabolism: 2, 2
- Other Amino Acid Metabolism: 2, 3
- Folate biosynthesis: 2, 1
- Aromatic Compounds Degradation, B Ketoadipate pathway: 2, 2
- Fructose and mannose metabolism: 2, 3
- Respiratory chain: 2, 2
- Glucan Metabolism: 2, 1
- Glutathione metabolism: 2, 2
- Tyrosine metabolism: 2, 1
- Mannitol Metabolism: 2, 0
- Sugar Metabolism: 2, 1
- Biomass and maintenance functions: 2, 4
- Gluconeogenesis: 2, 2
- Respiration: 2, 2
- Glycogen and sucrose metabolism: 2, 1
- Xylan Metabolism: 2, 1
- Murein Biosynthesis: 1, 0
- Alternate Carbon, Butanediol Metabolism: 1, 0
- Pyruvate Met: 1, 1
- Thiamine metabolism: 1, 1
- Purine metabolism (De novo): 1, 2
- Urea cycle/amino group metabolism: 1, 0
- Transport, ABC system: 1, 0
- Alternate Carbon and Nitrogen source, Amines and Polyamines Metabolism: 1, 1
- UTP/CTP de novo Synthesis: 1, 1
- Pyrimidine catabolism: 1, 1
- Iron uptake and metabolism: 1, 0
- Galactose metabolism: 1, 1
- One carbon pool by folate: 1, 2
- ICIT transport: 1, 0
- Fatty acid elongation: 1, 2
- Channel-type facilitator: 1, 3
- Laminarine Metabolism: 1, 1
- Starch and sucrose metabolism: 1, 2
- Inositol phosphate metabolism: 1, 0
- Inositol Metabolism: 1, 1
- Other: 1, 0
- Nitrite metabolism: 1, 1
- Propanoate metabolism: 1, 0
- Nucleotides and nucleic acids: 1, 1
- Vitamin B6 metabolism: 1, 1
- Pyridoxine Metabolism: 1, 1
- Secondary transporters: 1, 0
- Sulfur Cysteine and methionine metabolism: 1, 1
- Cofactor and Prosthetic Group Metabolism: 1, 7

Biomass reaction Biomass reaction: 0.000215957 10-Formyltetrahydrofolate + 0.497466 L-Alanine + 0.000215957 S-Adenosyl-L-methionine + 0.286451 L-Arginine + 0.233442 L-Asparagine + 0.233442 L-Aspartate + 52.4155 ATP + 0.00504062 Calcium + 0.00504062 Chloride + 0.000557809 Coenzyme A + 9.68419e-05 Co2+ + 0.129292 CTP + 0.000686609 Cu2+ + 0.0886878 L-Cysteine + 0.0253397 DATP + 0.0261638 DCTP + 0.0261638 DGTP + 0.0253397 DTTP + 0.000215957 Flavin adenine dinucleotide oxidized + 0.00650293 Fe2+ + 0.00756142 Fe3+ + 0.254849 L-Glutamine + 0.254849 L-Glutamate + 0.59329 Glycine + 0.208303 GTP + 47.0666 H2O + 0.0917461 L-Histidine + 0.281354 L-Isoleucine + 0.189029 Potassium + 0.436303 L-Leucine + 0.332324 L-Lysine + 0.148832 L-Methionine + 0.00840103 Magnesium + 0.000215957 5,10-Methylenetetrahydrofolate + 0.000669178 Mn2+ + 9.68419e-05 Menaquinol 8 + 0.00177318 Nicotinamide adenine dinucleotide + 0.000432883 Nicotinamide adenine dinucleotide phosphate + 0.179414 L-Phenylalanine + 0.214074 L-Proline + 0.000215957 Pyridoxal 5'-phosphate + 0.000215957 Riboflavin + 0.208977 L-Serine + 0.004201 Sulfate + 0.000215957 5,6,7,8-Tetrahydrofolate + 0.000215957 Thiamine diphosphate + 0.245675 L-Threonine + 0.0550478 L-Tryptophan + 0.133541 L-Tyrosine + 0.0968419 Undecaprenyl-diphospho-N-acetylmuramoyl-(N-acetylglucosamine)-L-ala-D-glu-meso-2,6-diaminopimeloyl-D-ala-D-ala + 0.139553 UTP + 0.409798 L-Valine + 0.000330231 Zinc => 52.2462 ADP + 52.2462 H+ + 52.242 Phosphate + 0.749462 Diphosphate